One subsystem of AGORA2 Brachyspira aalborgi PC4597II, a genome-scale metabolic model of Brachyspira aalborgi PC4597II, version 2.01: 4 reactions and 5 genes.

1. (5-Glutamyl)-peptide:amino-acid 5-glutamyltransferase, EC 2.3.2.2
   L-3-Cyanoalanine + L-glutamate + H+ <=> gamma-Glutamyl-beta-cyanoalanine + H2O  (cytosol)
   Genes: Brachyspira_aalborgi_PC4597II__.RAST.CDS.1987

2. (5-Glutamyl)-peptide:amino-acid 5-glutamyltransferase, EC 2.3.2.2
   L-3-Cyanoalanine + L-glutamate + 2 H+ => gamma-Glutamyl-3-aminopropiononitrile + CO2 + H2O  (cytosol)
   Genes: Brachyspira_aalborgi_PC4597II__.RAST.CDS.1987

3. Alanyl Aminopeptidase (Cys-Gly), EC 3.4.11.1, 3.4.11.2, 3.4.11.23, 3.4.13.-, 3.4.13.18
   L-cysteinylglycine + H2O => L-cysteine + Glycine  (cytosol)
   Genes: Brachyspira_aalborgi_PC4597II__.RAST.CDS.1282 or Brachyspira_aalborgi_PC4597II__.RAST.CDS.1123 or Brachyspira_aalborgi_PC4597II__.RAST.CDS.72 or Brachyspira_aalborgi_PC4597II__.RAST.CDS.1848

4. Gamma-glutamyltransferase, EC 2.3.2.2
   L-cysteinylglycine + L-glutamate => Reduced glutathione + H2O  (cytosol)
   Genes: Brachyspira_aalborgi_PC4597II__.RAST.CDS.1987

Genes: Brachyspira_aalborgi_PC4597II__.RAST.CDS.1987, Brachyspira_aalborgi_PC4597II__.RAST.CDS.1282, Brachyspira_aalborgi_PC4597II__.RAST.CDS.1123, Brachyspira_aalborgi_PC4597II__.RAST.CDS.72, Brachyspira_aalborgi_PC4597II__.RAST.CDS.1848

Subsystem: Glutathione metabolism